Pathway: Lysine biosynthesis - Micrococcus porci
KEGG pathway mpor00300
Organism: Micrococcus porci (Prokaryotes > Bacteria > Actinomycetota > Micrococcus)
Derived from the reference map by orthology, which does not show that the pathway is active here.
Class: Metabolism > Amino acid metabolism

[Lysine biosynthesis, succinyl-DAP pathway, aspartate => lysine (module M00016, complete in this genome)]
1. L-Aspartate => 4-Phospho-L-aspartate. ATP + L-Aspartate <=> ADP + 4-Phospho-L-aspartate (R00480, EC 2.7.2.4). Catalysed by aspartate kinase: KW076_00590.
2. 4-Phospho-L-aspartate => L-Aspartate 4-semialdehyde. L-Aspartate 4-semialdehyde + Orthophosphate + NADP+ <=> 4-Phospho-L-aspartate + NADPH + H+ (R02291, EC 1.2.1.11). Catalysed by aspartate-semialdehyde dehydrogenase: asd (KW076_05275).
3. L-Aspartate 4-semialdehyde => (2S,4S)-4-Hydroxy-2,3,4,5-tetrahydrodipicolinate. L-Aspartate 4-semialdehyde + Pyruvate <=> (2S,4S)-4-Hydroxy-2,3,4,5-tetrahydrodipicolinate + H2O (R10147, EC 4.3.3.7). Catalysed by 4-hydroxy-tetrahydrodipicolinate synthase: dapA (KW076_10715).
4. (2S,4S)-4-Hydroxy-2,3,4,5-tetrahydrodipicolinate => 2,3,4,5-Tetrahydrodipicolinate. 2,3,4,5-Tetrahydrodipicolinate + NAD+ + H2O <=> (2S,4S)-4-Hydroxy-2,3,4,5-tetrahydrodipicolinate + NADH + H+ (R04198, EC 1.17.1.8). Catalysed by 4-hydroxy-tetrahydrodipicolinate reductase: dapB (KW076_10725). Alternatively: 2,3,4,5-Tetrahydrodipicolinate + NADP+ + H2O <=> (2S,4S)-4-Hydroxy-2,3,4,5-tetrahydrodipicolinate + NADPH + H+ (R04199, EC 1.17.1.8). Catalysed by 4-hydroxy-tetrahydrodipicolinate reductase: dapB.
5. 2,3,4,5-Tetrahydrodipicolinate => N-Succinyl-2-L-amino-6-oxoheptanedioate. Succinyl-CoA + 2,3,4,5-Tetrahydrodipicolinate + H2O <=> CoA + N-Succinyl-2-L-amino-6-oxoheptanedioate (R04365, EC 2.3.1.117). Catalysed by 2,3,4,5-tetrahydropyridine-2,6-dicarboxylate N-succinyltransferase: dapD (KW076_06330).
6. N-Succinyl-2-L-amino-6-oxoheptanedioate <=> N-Succinyl-LL-2,6-diaminoheptanedioate. N-Succinyl-LL-2,6-diaminoheptanedioate + 2-Oxoglutarate <=> N-Succinyl-2-L-amino-6-oxoheptanedioate + L-Glutamate (R04475, EC 2.6.1.17). Catalysed by acetylornithine/N-succinyldiaminopimelate aminotransferase: KW076_06900; N-succinyldiaminopimelate aminotransferase: KW076_09830.
7. N-Succinyl-LL-2,6-diaminoheptanedioate => LL-2,6-Diaminoheptanedioate. N-Succinyl-LL-2,6-diaminoheptanedioate + H2O <=> Succinate + LL-2,6-Diaminoheptanedioate (R02734, EC 3.5.1.18). Catalysed by succinyl-diaminopimelate desuccinylase: dapE (KW076_06335).
8. LL-2,6-Diaminoheptanedioate <=> meso-2,6-Diaminoheptanedioate (R02735, EC 5.1.1.7). Catalysed by diaminopimelate epimerase: dapF (KW076_10665).
9. meso-2,6-Diaminoheptanedioate => L-Lysine. meso-2,6-Diaminoheptanedioate <=> L-Lysine + CO2 (R00451, EC 4.1.1.20). Catalysed by diaminopimelate decarboxylase: lysA (KW076_10275).

[Further reactions]
* 2-Oxoadipate <=> L-2-Aminoadipate. L-2-Aminoadipate + 2-Oxoglutarate <=> 2-Oxoadipate + L-Glutamate (R01939, EC 2.6.1.39). Catalysed by 2-aminoadipate transaminase: KW076_08825.
* meso-2,6-Diaminoheptanedioate => UDP-N-acetylmuramoyl-L-alanyl-gamma-D-glutamyl-meso-2,6-diaminopimelate. ATP + UDP-N-acetylmuramoyl-L-alanyl-D-glutamate + meso-2,6-Diaminoheptanedioate <=> ADP + Orthophosphate + UDP-N-acetylmuramoyl-L-alanyl-gamma-D-glutamyl-meso-2,6-diaminopimelate (R02788, EC 6.3.2.13). Catalysed by UDP-N-acetylmuramoyl-L-alanyl-D-glutamate--2,6-diaminopimelate ligase: murE (KW076_07190).
* UDP-N-acetylmuramoyl-L-alanyl-gamma-D-glutamyl-meso-2,6-diaminopimelate => UDP-N-acetylmuramoyl-L-alanyl-D-glutamyl-6-carboxy-L-lysyl-D-alanyl-D-alanine. ATP + UDP-N-acetylmuramoyl-L-alanyl-gamma-D-glutamyl-meso-2,6-diaminopimelate + D-Alanyl-D-alanine <=> ADP + Orthophosphate + UDP-N-acetylmuramoyl-L-alanyl-D-glutamyl-6-carboxy-L-lysyl-D-alanyl-D-alanine (R04617, EC 6.3.2.10). Catalysed by UDP-N-acetylmuramoyl-tripeptide--D-alanyl-D-alanine ligase: KW076_07195.
* L-Homoserine <=> L-Aspartate 4-semialdehyde. L-Homoserine + NAD+ <=> L-Aspartate 4-semialdehyde + NADH + H+ (R01773, EC 1.1.1.3). Catalysed by homoserine dehydrogenase: KW076_10270.
* L-Homoserine <=> L-Aspartate 4-semialdehyde. L-Homoserine + NADP+ <=> L-Aspartate 4-semialdehyde + NADPH + H+ (R01775, EC 1.1.1.3). Catalysed by homoserine dehydrogenase: KW076_10270.

[Modules complete in this genome]
* Lysine biosynthesis, succinyl-DAP pathway, aspartate => lysine (M00016)
